L-lysine biosynthesis via DAP pathway in Kitasatospora griseola

Class: Amino-acid biosynthesis. Proteins placed by automatic annotation (unreviewed entries).

Sub-pathway: (S)-tetrahydrodipicolinate from L-aspartate
Step 1 of 4: aspartate kinase (EC 2.7.2.4). Genes: TR51_28430 (A0A0D0PR27)
  L-aspartate + ATP = 4-phospho-L-aspartate + ADP [RHEA:23776]
Step 2 of 4: aspartate-semialdehyde dehydrogenase (EC 1.2.1.11). Genes: asd (TR51_20940, A0A0D0PH70)
  L-aspartate 4-semialdehyde + phosphate + NADP(+) = 4-phospho-L-aspartate + NADPH + H(+) [RHEA:24284]
Step 3 of 4: 4-hydroxy-tetrahydrodipicolinate synthase (EC 4.3.3.7). Genes: dapA (TR51_08025, A0A0D0N824)
  L-aspartate 4-semialdehyde + pyruvate = (2S,4S)-4-hydroxy-2,3,4,5-tetrahydrodipicolinate + H2O + H(+) [RHEA:34171]
Step 4 of 4: 4-hydroxy-tetrahydrodipicolinate reductase (EC 1.17.1.8). Genes: dapB (TR51_08010, A0A0D0PVB3)
  (S)-2,3,4,5-tetrahydrodipicolinate + NADP(+) + H2O = (2S,4S)-4-hydroxy-2,3,4,5-tetrahydrodipicolinate + NADPH + H(+) [RHEA:35331]
  (S)-2,3,4,5-tetrahydrodipicolinate + NAD(+) + H2O = (2S,4S)-4-hydroxy-2,3,4,5-tetrahydrodipicolinate + NADH + H(+) [RHEA:35323]

Sub-pathway: LL-2,6-diaminopimelate from (S)-tetrahydrodipicolinate (succinylase route)
Step 1 of 3: 2,3,4,5-tetrahydropyridine-2,6-dicarboxylate N-succinyltransferase (EC 2.3.1.117). Genes: dapD (TR51_23545, A0A0D0PU96)
  (S)-2,3,4,5-tetrahydrodipicolinate + succinyl-CoA + H2O = (S)-2-succinylamino-6-oxoheptanedioate + CoA [RHEA:17325]

Sub-pathway: DL-2,6-diaminopimelate from LL-2,6-diaminopimelate
Step 1 of 1: diaminopimelate epimerase (EC 5.1.1.7). Genes: dapF (TR51_08240, A0A0D0PTF3)
  (2S,6S)-2,6-diaminopimelate = meso-2,6-diaminopimelate [RHEA:15393]

Sub-pathway: L-lysine from DL-2,6-diaminopimelate
Step 1 of 1: diaminopimelate decarboxylase (EC 4.1.1.20). Genes: lysA (TR51_34240, A0A0D0PYK4)
  meso-2,6-diaminopimelate + H(+) = L-lysine + CO2 [RHEA:15101]
